Glycogen biosynthesis in Candidatus Borkfalkia ceftriaxoniphila

Class: Glycan biosynthesis. Proteins placed by automatic annotation (unreviewed entries).

Member: glucose-1-phosphate adenylyltransferase (EC 2.7.7.27). Genes: glgC (ESZ91_11295, A0A4Q2K519)
  alpha-D-glucose 1-phosphate + ATP + H(+) = ADP-alpha-D-glucose + diphosphate [RHEA:12120]
Member: starch synthase (EC 2.4.1.21). Genes: glgA (ESZ91_11285, A0A4Q2K970)
  [(1->4)-alpha-D-glucosyl](n) + ADP-alpha-D-glucose = [(1->4)-alpha-D-glucosyl](n+1) + ADP + H(+) [RHEA:18189]
Other members. Genes: glgB (ESZ91_11300, A0A4V1QUM3)
